Biotin biosynthesis in Spirosoma taeanense

Class: Cofactor biosynthesis. Proteins placed by automatic annotation (unreviewed entries).

Sub-pathway: 7,8-diaminononanoate from 8-amino-7-oxononanoate (SAM route)
Step 1 of 1: adenosylmethionine--8-amino-7-oxononanoate transaminase (EC 2.6.1.62). Genes: bioA (HNV11_21800, A0A6M5YET9)
  (8S)-8-amino-7-oxononanoate + S-adenosyl-L-methionine = S-adenosyl-4-methylsulfanyl-2-oxobutanoate + (7R,8S)-7,8-diammoniononanoate [RHEA:16861]

Sub-pathway: biotin from 7,8-diaminononanoate
Step 1 of 2: dethiobiotin synthase (EC 6.3.3.3). Genes: bioD (HNV11_21795, A0A6M5YCM8)
  (7R,8S)-7,8-diammoniononanoate + CO2 + ATP = (4R,5S)-dethiobiotin + ADP + phosphate + 3 H(+) [RHEA:15805]
  (7R,8S)-8-amino-7-(carboxyamino)nonanoate + ATP = (4R,5S)-dethiobiotin + ADP + phosphate + H(+) [RHEA:63684]
Step 2 of 2: biotin synthase (EC 2.8.1.6). Genes: bioB (HNV11_07895, A0A6M5Y7S7)
  (4R,5S)-dethiobiotin + (sulfur carrier)-SH + 2 reduced [2Fe-2S]-[ferredoxin] + 2 S-adenosyl-L-methionine = (sulfur carrier)-H + biotin + 2 5'-deoxyadenosine + 2 L-methionine + 2 oxidized [2Fe-2S]-[ferredoxin] [RHEA:22060]
